L-methionine biosynthesis via de novo pathway in Paenibacillus polysaccharolyticus

Class: Amino-acid biosynthesis. Proteins placed by automatic annotation (unreviewed entries).

Sub-pathway: L-homoserine from L-aspartate
Step 1 of 3: aspartate kinase (EC 2.7.2.4). Genes: SAMN05720606_112128 (A0A1G5JY05), SAMN05720606_11725 (A0A1G5KV60)
  L-aspartate + ATP = 4-phospho-L-aspartate + ADP [RHEA:23776]
Step 3 of 3: homoserine dehydrogenase (EC 1.1.1.3). Genes: SAMN05720606_1077 (A0A1G5HHD8)
  L-homoserine + NADP(+) = L-aspartate 4-semialdehyde + NADPH + H(+) [RHEA:15761]

Sub-pathway: L-methionine from L-homocysteine (MetE route)
Step 1 of 1: 5-methyltetrahydropteroyltriglutamate--homocysteine S-methyltransferase (EC 2.1.1.14). Genes: metE (SAMN05720606_10280, A0A1G5CGQ8)
  5-methyltetrahydropteroyltri-L-glutamate + L-homocysteine = tetrahydropteroyltri-L-glutamate + L-methionine [RHEA:21196]

Sub-pathway: L-methionine from L-homocysteine (MetH route)
Step 1 of 1: methionine synthase (EC 2.1.1.13). Genes: SAMN05720606_103116 (A0A1G5E214)
  (6S)-5-methyl-5,6,7,8-tetrahydrofolate + L-homocysteine = (6S)-5,6,7,8-tetrahydrofolate + L-methionine [RHEA:11172]

Sub-pathway: O-acetyl-L-homoserine from L-homoserine
Step 1 of 1: homoserine O-acetyltransferase (EC 2.3.1.31). Genes: metAA (SAMN05720606_1089, A0A1G5I3P7)
  L-homoserine + acetyl-CoA = O-acetyl-L-homoserine + CoA [RHEA:13701]
